# Protein homeostasis > proteolysis > metallopeptidase activities > aminopeptidase activities > M24-class methionyl aminopeptidase (MAP1)

Organism: Lonicera japonica
Source: MapMan bin assignment (PLAZA 5.0)

Genes assigned to this bin (4):
Lj4C143G10, Lj6C764T12, Lj7A531T57, Lj7A531T58

Identifier: 19.4.5.6.1
Parent bin: Protein homeostasis > proteolysis > metallopeptidase activities > aminopeptidase activities
